Organism: Vanilla planifolia
Source: MapMan bin assignment (PLAZA 5.0)

Genes assigned to this bin (1):
- HPP92_008340

MapMan bin: RNA processing > pre-mRNA splicing > spliceosome-associated non-snRNP MOS4-associated complex (MAC) > associated components > component Prp17
Identifier: 16.2.5.2.11
Parent bin: RNA processing > pre-mRNA splicing > spliceosome-associated non-snRNP MOS4-associated complex (MAC) > associated components
